# Base excision repair - Microchaete diplosiphon
KEGG pathway mdp03410
Organism: Microchaete diplosiphon (Prokaryotes > Bacteria > Cyanobacteriota > Microchaete)
Projected from a reference pathway through KEGG orthologs, so not all of it need apply to this organism.
Only part of this genome's gene assignments is listed here.
Class: Genetic Information Processing > Replication and repair

Genes:
- NIES3275_31190: exodeoxyribonuclease III [K01142; EC 3.1.11.2]
- NIES3275_65980: HhH-GPD family protein [K01247; EC 3.2.2.21]
- NIES3275_30290: DNA ligase, NAD-dependent [K01972; EC 6.5.1.2]
- NIES3275_45330: uracil-DNA glycosylase [K03648; EC 3.2.2.27]
- NIES3275_53450: single-stranded-DNA-specific exonuclease RecJ [K07462; EC 3.1.-.-]
- NIES3275_43100: formamidopyrimidine-DNA glycosylase [K10563; EC 3.2.2.23, 4.2.99.18]
- NIES3275_55520: endonuclease III [K10773; EC 3.2.2.-, 4.2.99.18]
- NIES3275_40210: phage SPO1 DNA polymerase-like protein [K21929; EC 3.2.2.27]
